Organism: Anthoceros agrestis
Source: MapMan bin assignment (PLAZA 5.0)

Genes assigned to this bin (2):
- AagrBONN_evm.TU.Sc2ySwM_228.786
- AagrBONN_evm.TU.Sc2ySwM_228.4291

MapMan bin: Protein biosynthesis > ribosome biogenesis > small ribosomal subunit (SSU) > SSU proteome > component RPS3a
Identifier: 17.1.3.1.4
Parent bin: Protein biosynthesis > ribosome biogenesis > small ribosomal subunit (SSU) > SSU proteome
